EMBL GEMs Blattabacterium cuenoti BPAA: Membrane Lipid Metabolism
Organism: Blattabacterium cuenoti BPAA
9 reactions and 5 genes.
The model file names no subsystems; reactions are grouped by the subsystem or pathway that their identifiers have in BiGG, VMH, KEGG or MetaCyc, so a group may be only a fragment of its pathway.

- Acetyl-CoA + ATP + Bicarbonate => ADP + H+ + Malonyl-CoA + Phosphate in the cytosol. Acetyl-CoA carboxylase (EC 6.4.1.2), no gene assigned.
- Acyl carrier protein + Malonyl-CoA <=> CoA + Malonyl-[acyl-carrier protein] in the cytosol. Malonyl-CoA-ACP transacylase (EC 2.3.1.86), encoded by WP_041178691.1 or (WP_015430141.1 and WP_041178691.1).
- Acetyl-ACP + H+ + Malonyl-[acyl-carrier protein] => Acyl carrier protein + Acetoacetyl-ACP + CO2 in the cytosol. Beta-ketoacyl-ACP synthase (EC 2.3.1.86), encoded by WP_015430112.1 or WP_015430140.1 or (WP_015430112.1 and WP_015430140.1).
- Acyl carrier protein + Acetyl-CoA <=> Acetyl-ACP + CoA in the cytosol. Acetyl-CoA ACP transacylase (EC 2.3.1.86), encoded by WP_015430112.1 or WP_015430140.1 or (WP_015430112.1 and WP_015430141.1).
- Acetyl-CoA + H+ + Malonyl-[acyl-carrier protein] => Acetoacetyl-ACP + CO2 + CoA in the cytosol. Beta-ketoacyl-ACP synthase (2) (EC 2.3.1.180), encoded by WP_015430112.1 or WP_015430140.1 or (WP_015430112.1 and WP_015430140.1).
- Dodecanoyl-ACP (n-C12:0ACP) + 2 H+ + Malonyl-[acyl-carrier protein] + NADPH => (R)-3-Hydroxytetradecanoyl-[acyl-carrier protein] + Acyl carrier protein + CO2 + NADP+ in the cytosol. 3-hydroxy-myristoyl-ACP synthesis, encoded by WP_015430112.1 and WP_015430140.1 and WP_015430162.1.
- H+ + Malonyl-[acyl-carrier protein] => Acetyl-ACP + CO2 in the cytosol. Malonyl-ACP decarboxylase (EC 4.1.1.87), encoded by WP_015430112.1 or WP_015430140.1.
- (S)-3-Hydroxybutanoyl-CoA <=> Crotonoyl-CoA + H2O in the cytosol. 3-hydroxyacyl-CoA dehydratase (3-hydroxybutanoyl-CoA) (EC 4.2.1.55), no gene assigned.
- (S)-3-Hydroxybutanoyl-CoA + NAD+ => Acetoacetyl-CoA + H+ + NADH in the cytosol. 3-hydroxyacyl-CoA dehydrogenase (acetoacetyl-CoA) (EC 1.1.1.35), no gene assigned.

Genes: WP_015430112.1, WP_015430140.1, WP_015430141.1, WP_015430162.1, WP_041178691.1